Gut microbiome atlas model msp_1995: Streptomycin biosynthesis
Organism: unclassified RF39 Mollicutes (metagenomic species pangenome msp_1995)
3 reactions.
The model file names no subsystems; reactions are grouped by the subsystem or pathway that their identifiers have in BiGG, VMH, KEGG or MetaCyc, so a group may be only a fragment of its pathway.

reaction | equation | compartment | EC | gene rule | PMID
rxn00883: 1D-myo-Inositol 3-phosphate phosphahydrolase | H2O + Inositol 3-phosphate -> Phosphate + H+ + L-Inositol | cytosol | 3.1.3.25 | - | -
rxn01997: dTDPglucose 4,6-hydro-lyase | dTDPglucose -> H2O + dTDP-4-oxo-6-deoxy-D-glucose | cytosol | 4.2.1.46 | - | -
rxn02003: dTDP-6-deoxy-L-mannose:NADP+ 4-oxidoreductase | NADPH + H+ + dTDP-4-oxo-L-rhamnose -> NADP + dTDP-rhamnose | cytosol | 1.1.1.133 | - | -